Glutathione biosynthesis in Pseudoxanthomonas dokdonensis

Class: Sulfur metabolism. Proteins placed by automatic annotation (unreviewed entries).

Sub-pathway: glutathione from L-cysteine and L-glutamate
Step 2 of 2: glutathione synthase (EC 6.3.2.3). Genes: gshB (ABB29_01415, A0A0R0CN65)
  gamma-L-glutamyl-L-cysteine + glycine + ATP = glutathione + ADP + phosphate + H(+) [RHEA:13557]
